L-leucine biosynthesis in Gossypium hirsutum

Class: Amino-acid biosynthesis. Proteins placed by automatic annotation (unreviewed entries).

Sub-pathway: L-leucine from 3-methyl-2-oxobutanoate
Step 1 of 4: 2-isopropylmalate synthase (EC 2.3.3.13). Genes: LOC107887273 (A0A1U8HLM1), LOC107903771 (A0A1U8J9T3), LOC107910176 (A0A1U8JT41), LOC107914697 (A0A1U8K9L0)
  3-methyl-2-oxobutanoate + acetyl-CoA + H2O = (2S)-2-isopropylmalate + CoA + H(+) [RHEA:21524]
Step 3 of 4: 3-isopropylmalate dehydrogenase (EC 1.1.1.85). Genes: LOC107897280 (A0A1U8IJ32), LOC107914151 (A0A1U8K7G0)
  (2R,3S)-3-isopropylmalate + NAD(+) = 4-methyl-2-oxopentanoate + CO2 + NADH [RHEA:32271]

Not placed at a step:
Other members. Genes: LOC107888894 (A0A1U8HRH4), LOC107888895 (A0A1U8HRM6), LOC107891890 (A0A1U8I236), LOC107891889 (A0A1U8I955), LOC107929168 (A0A1U8LN41), LOC107930430 (A0A1U8LWG0)
